MapMan bin: Cell cycle organisation > mitosis and meiosis > metaphase to anaphase transition > Anaphase-Promoting Complex/Cyclosome (APC/C)-dependent ubiquitination > APC/C E3 ubiquitin protein ligase complex
Species: Fragaria vesca
Database: MapMan bin assignment (PLAZA 5.0)
Identifier: 13.3.3.1.1
Parent bin: Cell cycle organisation > mitosis and meiosis > metaphase to anaphase transition > Anaphase-Promoting Complex/Cyclosome (APC/C)-dependent ubiquitination
Child terms with annotated genes: Cell cycle organisation > mitosis and meiosis > metaphase to anaphase transition > Anaphase-Promoting Complex/Cyclosome (APC/C)-dependent ubiquitination > APC/C E3 ubiquitin protein ligase complex > platform subcomplex (3); Cell cycle organisation > mitosis and meiosis > metaphase to anaphase transition > Anaphase-Promoting Complex/Cyclosome (APC/C)-dependent ubiquitination > APC/C E3 ubiquitin protein ligase complex > arc lamp subcomplex (4); Cell cycle organisation > mitosis and meiosis > metaphase to anaphase transition > Anaphase-Promoting Complex/Cyclosome (APC/C)-dependent ubiquitination > APC/C E3 ubiquitin protein ligase complex > catalytic core subcomplex (5)

Cell cycle organisation > mitosis and meiosis > metaphase to anaphase transition > Anaphase-Promoting Complex/Cyclosome (APC/C)-dependent ubiquitination > APC/C E3 ubiquitin protein ligase complex > platform subcomplex (3):
FvH4_3g04050 FvH4_6g38720 FvH4_7g24630

Cell cycle organisation > mitosis and meiosis > metaphase to anaphase transition > Anaphase-Promoting Complex/Cyclosome (APC/C)-dependent ubiquitination > APC/C E3 ubiquitin protein ligase complex > arc lamp subcomplex (4):
FvH4_1g05910 FvH4_3g18210 FvH4_4g17530 FvH4_5g16310

Cell cycle organisation > mitosis and meiosis > metaphase to anaphase transition > Anaphase-Promoting Complex/Cyclosome (APC/C)-dependent ubiquitination > APC/C E3 ubiquitin protein ligase complex > catalytic core subcomplex (5):
FvH4_1g13080, FvH4_5g29350, FvH4_5g29620, FvH4_6g08560, FvH4_6g43400
